Taurine and hypotaurine metabolism - Aquirufa nivalisilvae
KEGG pathway psez00430
Organism: Aquirufa nivalisilvae (Prokaryotes > Bacteria > Bacteroidota > Aquirufa)
Derived from the reference map by orthology, which does not show that the pathway is active here.
Class: Metabolism > Metabolism of other amino acids

Reactions
  Taurine => 5-L-Glutamyl-taurine. (5-L-Glutamyl)-peptide + Taurine <=> Peptide + 5-L-Glutamyl-taurine (R01687, EC 2.3.2.2). Catalysed by gamma-glutamyltranspeptidase / glutathione hydrolase: HME7025_00223, HME7025_01257.
  L-Alanine <=> Pyruvate. L-Alanine + NAD+ + H2O <=> Pyruvate + Ammonia + NADH + H+ (R00396, EC 1.4.1.1). Catalysed by alanine dehydrogenase: pntA (HME7025_00938), HME7025_01225.
